gluconeogenesis III in Pleurocladia lacustris
Subsystem of phaeogem Pleurocladia lacustris, a genome-scale metabolic model of Pleurocladia lacustris. It holds 12 reactions and 68 genes.

- 2-phospho-D-glycerate <=> phosphoenolpyruvate + H2O in the cytosol. 2-Phospho-D-glycerate hydro-lyase, encoded by (P_lacustris_contig991_16208_1) or (P_lacustris_contig229_6821_1) or (P_lacustris_contig1355_2513_1).
- oxaloacetate + GTP <=> CO2 + phosphoenolpyruvate + GDP in the cytosol. phosphoenolpyruvate carboxykinase, encoded by (P_lacustris_contig97_16026_1) or (P_lacustris_contig13_2156_1) or (P_lacustris_contig174_4600_1).
- β-D-fructofuranose 1,6-bisphosphate <=> D-glyceraldehyde 3-phosphate + glycerone phosphate in the cytosol. 1,6-Diphosphofructose aldolase, encoded by (P_lacustris_contig1196_1465_1 and P_lacustris_contig14_2769_1) or (P_lacustris_contig54_11829_1) or (P_lacustris_contig53_11706_1) or (P_lacustris_contig524_11636_1) or (P_lacustris_contig287_8314_1) or (P_lacustris_contig28_8202_1) or (P_lacustris_contig350_9304_1) or (P_lacustris_contig698_13565_1) or (P_lacustris_contig524_11637_1) or (P_lacustris_contig14_2769_1) or (P_lacustris_contig524_11636_1 and P_lacustris_contig524_11637_1) or (P_lacustris_contig1196_1465_1).
- D-glyceraldehyde 3-phosphate <=> glycerone phosphate in the cytosol. D-Glyceraldehyde-3-phosphate ketol-isomerase, encoded by (P_lacustris_contig216_6355_1) or (P_lacustris_contig2_5689_1) or (P_lacustris_contig370_9589_1) or (P_lacustris_contig572_12183_1) or (P_lacustris_contig1020_287_1 and P_lacustris_contig1932_5417_1 and P_lacustris_contig648_13051_1) or (P_lacustris_contig307_8621_1 and P_lacustris_contig550_11933_1).
- D-glyceraldehyde 3-phosphate + phosphate + NAD+ <=> H+ + 3-phospho-D-glyceroyl phosphate + NADH in the cytosol. D-Glyceraldehyde-3-phosphate:NAD+ oxidoreductase(phosphorylating), encoded by (P_lacustris_contig370_9589_1) or (P_lacustris_contig1279_2009_1) or (P_lacustris_contig224_6643_1) or (P_lacustris_contig1031_361_1) or (P_lacustris_contig572_12183_1) or (P_lacustris_contig370_9589_1 and P_lacustris_contig2217_6588_1) or (P_lacustris_contig370_9588_1) or (P_lacustris_contig2217_6588_1) or (P_lacustris_contig1031_362_1).
- 3-phospho-D-glycerate + ATP <=> 3-phospho-D-glyceroyl phosphate + ADP in the cytosol. ATP:3-phospho-D-glycerate 1-phosphotransferase, encoded by (P_lacustris_contig1932_5417_1) or (P_lacustris_contig1553_3658_1) or (P_lacustris_contig550_11933_1) or (P_lacustris_contig469_10919_1) or (P_lacustris_contig430_10430_1) or (P_lacustris_contig307_8621_1) or (P_lacustris_contig52_11597_1) or (P_lacustris_contig307_8621_1 and P_lacustris_contig550_11933_1) or (P_lacustris_contig1020_287_1 and P_lacustris_contig1932_5417_1 and P_lacustris_contig648_13051_1) or (P_lacustris_contig1020_287_1) or (P_lacustris_contig76_14199_1) or (P_lacustris_contig648_13051_1).
- β-D-fructofuranose 1,6-bisphosphate + H2O => β-D-fructofuranose 6-phosphate + phosphate in the cytosol. D-fructose 1,6-diphosphatase, encoded by (P_lacustris_contig821_14771_1) or (P_lacustris_contig1363_2575_1) or (P_lacustris_contig1403_2833_1) or (P_lacustris_contig687_13464_1) or (P_lacustris_contig1232_1719_1) or (P_lacustris_contig519_11570_1) or (P_lacustris_contig715_13772_1) or (P_lacustris_contig1496_3338_1) or (P_lacustris_contig519_11570_1 and P_lacustris_contig1496_3338_1 and P_lacustris_contig1232_1719_1 and P_lacustris_contig1403_2833_1).
- α-D-glucose 6-phosphate <=> β-D-fructofuranose 6-phosphate in the cytosol. beta-D-Glucose 6-phosphate ketol-isomerase, encoded by (P_lacustris_contig122_1643_1) or (P_lacustris_contig143_2991_1) or (P_lacustris_contig1510_3441_1).
- (S)-malate + NAD+ <=> oxaloacetate + NADH + H+ in the cytosol. (S)-malate:NAD+ oxidoreductase, encoded by (P_lacustris_contig517_11554_1) or (P_lacustris_contig24_7204_1) or (P_lacustris_contig284_8271_1) or (P_lacustris_contig32_8839_1) or (P_lacustris_contig549_11916_1) or (P_lacustris_contig549_11916_1 and P_lacustris_contig32_8839_1) or (P_lacustris_contig32_8840_1).
- pyruvate + hydrogencarbonate + ATP => H+ + oxaloacetate + ADP + phosphate in the cytosol. Pyruvate:carbon-dioxide ligase (ADP-forming), encoded by (P_lacustris_contig6_12492_1) or (P_lacustris_contig1416_2901_1).
- 2-phospho-D-glycerate <=> 3-phospho-D-glycerate in the cytosol. 2-Phospho-D-glycerate 2,3-phosphomutase, encoded by (P_lacustris_contig213_6268_1) or (P_lacustris_contig827_14814_1) or (P_lacustris_contig23_6862_1) or (P_lacustris_contig672_13335_1) or (P_lacustris_contig470_10953_1) or (P_lacustris_contig1225_1680_1 and P_lacustris_contig2127_6256_1) or (P_lacustris_contig592_12422_1) or (P_lacustris_contig1225_1680_1) or (P_lacustris_contig2127_6256_1) or (P_lacustris_contig472_10974_1).
- D-glucopyranose 6-phosphate + H2O => D-glucopyranose + phosphate in the cytosol. glucose-6-phosphatase, encoded by (P_lacustris_contig341_9164_1) or (P_lacustris_contig585_12335_1) or (P_lacustris_contig188_5173_1) or (P_lacustris_contig119_1431_1).